Organism: Carica papaya
Source: MapMan bin assignment (PLAZA 5.0)

Plant sterol pathway (9):
Cpa.g.sc119.42 Cpa.g.sc125.30 Cpa.g.sc13.142 Cpa.g.sc155.15 Cpa.g.sc166.19 Cpa.g.sc170.51 Cpa.g.sc26.259 Cpa.g.sc38.60 Cpa.g.sc599.2

C4-demethylation complex (7):
Cpa.g.sc9.317, Cpa.g.sc29.80, Cpa.g.sc18.112, Cpa.g.sc81.89, Cpa.g.sc160.14, Cpa.g.sc82.10, Cpa.g.sc51.99

Glycosylation (2):
Cpa.g.sc21.209, Cpa.g.sc8.181

Esterification (5):
Cpa.g.sc165.41, Cpa.g.sc12.227, Cpa.g.sc12.226, Cpa.g.sc197.28, Cpa.g.sc75.116

MapMan bin: Lipid metabolism > phytosterol biosynthesis
Identifier: 5.5
Parent bin: Lipid metabolism
Child terms with annotated genes: Lipid metabolism > phytosterol biosynthesis > plant sterol pathway (9); Lipid metabolism > phytosterol biosynthesis > phytosterol C4-demethylation complex (7); Lipid metabolism > phytosterol biosynthesis > phytosterol glycosylation (2); Lipid metabolism > phytosterol biosynthesis > phytosterol esterification (5)
